Dimethylallyl diphosphate biosynthesis in Exobacillus caeni

Class: Isoprenoid biosynthesis. Proteins placed by automatic annotation (unreviewed entries).

Sub-pathway: dimethylallyl diphosphate from (2E)-4-hydroxy-3-methylbutenyl diphosphate
Step 1 of 1: 4-hydroxy-3-methylbut-2-enyl diphosphate reductase (EC 1.17.7.4). Genes: ispH (FCL54_03490, A0A5R9FB06)
  dimethylallyl diphosphate + 2 oxidized [2Fe-2S]-[ferredoxin] + H2O = (2E)-4-hydroxy-3-methylbut-2-enyl diphosphate + 2 reduced [2Fe-2S]-[ferredoxin] + 2 H(+) [RHEA:24825]
  isopentenyl diphosphate + 2 oxidized [2Fe-2S]-[ferredoxin] + H2O = (2E)-4-hydroxy-3-methylbut-2-enyl diphosphate + 2 reduced [2Fe-2S]-[ferredoxin] + 2 H(+) [RHEA:24488]
